CMP-3-deoxy-D-manno-octulosonate biosynthesis in Ruficoccus amylovorans

Class: Nucleotide-sugar biosynthesis. Proteins placed by automatic annotation (unreviewed entries).

Sub-pathway: CMP-3-deoxy-D-manno-octulosonate from 3-deoxy-D-manno-octulosonate and CTP
Step 1 of 1: 3-deoxy-manno-octulosonate cytidylyltransferase (EC 2.7.7.38). Genes: kdsB (H5P28_15130, A0A842HH07)
  3-deoxy-alpha-D-manno-oct-2-ulosonate + CTP = CMP-3-deoxy-beta-D-manno-octulosonate + diphosphate [RHEA:23448]
